Organism: Brachybacterium faecium DSM 4810, genome GCF_000023405.1 (Actinomycetota); 7 of 9 orthologous groups of one pathway present.

- NadB, Aspartate oxidase (COG0029; EC 1.4.3.16): BFAE_RS01845 (WP_012804026.1, 534 aa)
- NadA, Quinolinate synthase (COG0379; EC 2.5.1.72): BFAE_RS01840 (WP_012804025.1, 435 aa)
- NadC, Nicotinate-nucleotide pyrophosphorylase (COG0157; EC 2.4.2.19): BFAE_RS01850 (WP_012804027.1, 307 aa)
- PncB, Nicotinate phosphoribosyltransferase (COG1488; EC 6.3.4.21): BFAE_RS09955 (WP_164929966.1, 459 aa)
- NadD, Nicotinate mononucleotide adenylyltransferase (COG1057; EC 2.7.7.18): BFAE_RS09010 (WP_164929960.1, 201 aa)
- NadE, NAD+ synthase (COG0171; EC 6.3.1.5): BFAE_RS14070 (WP_015776804.1, 846 aa)
- PncC, Nicotinamide mononucleotide deamidase (COG1546; EC 3.5.1.42): BFAE_RS05180 (WP_245530157.1, 178 aa)
Not found in this genome: NadR (COG1056), NadR3 (COG3172)

Pathway or system: NAD biosynthesis.
